Pyrimidine metabolism in Kaistella daneshvariae
Subsystem of 2487074.3 (emmamglass/ProbioticsAndWomensHealth), a genome-scale metabolic model of Kaistella daneshvariae. It holds 62 reactions and 50 genes.
The model file names no subsystems; reactions are grouped by the subsystem or pathway that their identifiers have in BiGG, VMH, KEGG or MetaCyc, so a group may be only a fragment of its pathway.
Identifiers like fba:FIC_00475 are KEGG genes, often of other species, which seem to stand in for this genome's matching genes.

1. Cytidine-5'-Monophosphate Phosphohydrolase (rxn32982_c), EC 3.1.3.5, 3.1.3.91
   CMP + H2O -> Cytidine + Phosphate  (cytosol)
   Genes: fba:FIC_00475 or rai:RA0C_0648 or ego:BBD34_09425

2. Cytidine Deaminase (rxn33463_c), EC 3.5.4.5
   H2O + H+ + Cytidine <-> NH3 + Uridine  (cytosol)
   Genes: dau:Daud_2046 or chrz:CO230_02890

3. Uridine:Phosphate Alpha-D-Ribosyltransferase (rxn01366_c), EC 2.4.2.2, 2.4.2.3
   Phosphate + Uridine <-> Uracil + Ribose 1-phosphate  (cytosol)
   Genes: rag:B739_1870

4. UMP diphosphorylase (rxn29942_c), EC 2.4.2.9
   Uracil + PRPP -> PPi + H+ + UMP  (cytosol)
   Genes: fba:FIC_00665

5. Rxnqt-4150 (rxn31059_c), EC 3.1.3.5
   UMP + H2O -> Uridine + Phosphate  (cytosol)
   Genes: fba:FIC_00475 or rai:RA0C_0648 or ego:BBD34_09425

6. ATP:uridine 5'-phosphotransferase (rxn38831_c), EC 2.7.1.48
   ATP + Uridine <-> ADP + H+ + UMP  (cytosol)
   Genes: tlt:OCC_10494 or fba:FIC_00953

7. Ump Kinase (rxn32095_c), EC 2.7.4.14, 2.7.4.22, 2.7.4.4
   ATP + H+ + UMP <-> ADP + UDP  (cytosol)
   Genes: porl:BG023_112183 or chrz:CO230_05975 or chh:A0O34_19735

8. ITP:uridine 5'-phosphotransferase (rxn00715_c), EC 2.7.1.48
   ITP + Uridine <-> H+ + IDP + UMP  (cytosol)
   Genes: fba:FIC_00953

9. ITP:cytidine 5'-phosphotransferase (rxn00707_c), EC 2.7.1.48
   ITP + Cytidine <-> CMP + H+ + IDP  (cytosol)
   Genes: fba:FIC_00953

10. dUTP:uridine 5'-phosphotransferase (rxn01679_c), EC 2.7.1.48
   Uridine + dUTP <-> H+ + UMP + dUDP  (cytosol)
   Genes: fba:FIC_00953

11. dGTP:uridine 5'-phosphotransferase (rxn01370_c), EC 2.7.1.48
   dGTP + Uridine <-> H+ + UMP + dGDP  (cytosol)
   Genes: fba:FIC_00953

12. GTP:uridine 5'-phosphotransferase (rxn38833_c), EC 2.7.1.48
   GTP + Uridine <-> GDP + H+ + UMP  (cytosol)
   Genes: fba:FIC_00953

13. UTP:uridine 5'-phosphotransferase (rxn00712_c), EC 2.7.1.48
   UTP + Uridine <-> UDP + H+ + UMP  (cytosol)
   Genes: fba:FIC_00953

14. dCTP:uridine 5'-phosphotransferase (rxn01674_c), EC 2.7.1.48
   Uridine + dCTP <-> H+ + UMP + dCDP  (cytosol)
   Genes: fba:FIC_00953

15. dTTP:uridine 5'-phosphotransferase (rxn01516_c), EC 2.7.1.48
   Uridine + TTP <-> H+ + UMP + dTDP  (cytosol)
   Genes: fba:FIC_00953

16. dATP:uridine 5'-phosphotransferase (rxn01129_c), EC 2.7.1.48
   dATP + Uridine <-> H+ + UMP + dADP  (cytosol)
   Genes: fba:FIC_00953

17. dATP:cytidine 5'-phosphotransferase (rxn01128_c), EC 2.7.1.48
   dATP + Cytidine <-> CMP + H+ + dADP  (cytosol)
   Genes: fba:FIC_00953

18. Dtdp Phosphotransferase (rxn32898_c), EC 2.7.4.6
   dTDP + ATP <-> TTP + ADP  (cytosol)
   Genes: chh:A0O34_20680

19. dTTP:cytidine 5'-phosphotransferase (rxn01515_c), EC 2.7.1.48
   TTP + Cytidine <-> CMP + H+ + dTDP  (cytosol)
   Genes: fba:FIC_00953

20. Thymidylate Kinase (rxn33672_c), EC 2.7.4.12, 2.7.4.13, 2.7.4.9
   ATP + H+ + dTMP <-> ADP + dTDP  (cytosol)
   Genes: nhi:B1s21160_00095 or apre:CNX65_01510

21. Dcdp Phosphotransferase (rxn32308_c), EC 2.7.4.6
   dCDP + ATP <-> dCTP + ADP  (cytosol)
   Genes: chh:A0O34_20680

22. dCTP:cytidine 5'-phosphotransferase (rxn01705_c), EC 2.7.1.48
   dCTP + Cytidine <-> CMP + H+ + dCDP  (cytosol)
   Genes: fba:FIC_00953

23. Cytidylate Kinase (rxn28376_c), EC 2.7.4.14, 2.7.4.25
   ATP + H+ + dCMP <-> ADP + dCDP  (cytosol)
   Genes: porl:BG023_112183 or chh:A0O34_19735

24. 2'-Deoxycytidine diphosphate:oxidized-thioredoxin 2'-oxidoreductase (rxn30430_c), EC 1.17.4.1
   CDP + trdrd <-> H2O + dCDP + trdox  (cytosol)
   Genes: fba:FIC_01816 or chrz:CO230_02770 or fba:FIC_01609

25. Thioredoxin Reductase (Nadph) (rxn32758_c), EC 1.6.4.5, 1.8.1.9
   trdox + NADPH + H+ <-> trdrd + NADP  (cytosol)
   Genes: chrz:CO230_04525 or csha:EG350_14480 or fba:FIC_00891 or elm:ELI_0642 or ran:Riean_0106 or mhib:MHIB_16910 or emt:CPZ25_015905 or myv:G155_14230 or git:C6V83_10585

26. 2'-Deoxyuridine 5'-diphosphate:oxidized-thioredoxin (rxn30431_c), EC 1.17.4.1
   UDP + trdrd <-> H2O + dUDP + trdox  (cytosol)
   Genes: fba:FIC_01816 or chrz:CO230_02770 or fba:FIC_01609

27. Dudp Phosphotransferase (rxn33340_c), EC 2.7.4.6
   dUDP + ATP <-> ADP + dUTP  (cytosol)
   Genes: chh:A0O34_20680

28. Dutp Pyrophosphatase (rxn32257_c), EC 3.6.1.19, 3.6.1.23
   dUTP + H2O -> PPi + 2 H+ + dUMP  (cytosol)
   Genes: fba:FIC_00224 or pbq:C3V37_07720 or fba:FIC_01566 or ctak:4412677_02329

29. 5'-Nucleotidase (Dump) (rxn29956_c), EC 3.1.3.5
   dUMP + H2O -> Deoxyuridine + Phosphate  (cytosol)
   Genes: fba:FIC_00475 or rai:RA0C_0648 or ego:BBD34_09425

30. Deoxycytidine aminohydrolase (rxn01800_c), EC 3.5.4.14, 3.5.4.5
   H2O + H+ + Deoxycytidine <-> NH3 + Deoxyuridine  (cytosol)
   Genes: dau:Daud_2046 or chrz:CO230_02890

31. deoxyuridine:orthophosphate 2-deoxy-D-ribosyltransferase (rxn01799_c), EC 2.4.2.1, 2.4.2.23, 2.4.2.3
   Phosphate + Deoxyuridine <-> deoxyribose-1-phosphate + Uracil  (cytosol)
   Genes: rag:B739_1870 or fba:FIC_00216 or cnr:EB819_01115

32. 5,6-Dihydrouracil:NAD+ oxidoreductase (rxn00719_c), EC 1.3.1.1
   Hydrouracil + NAD <-> NADH + H+ + Uracil  (cytosol)
   Genes: gmc:GY4MC1_2335

33. ATP:deoxyuridine 5'-phosphotransferase (rxn01518_c), EC 2.7.1.21
   ATP + Deoxyuridine <-> ADP + H+ + dUMP  (cytosol)
   Genes: fba:FIC_02576

34. Dcmp Aminohydrolase (rxn31917_c), EC 3.5.4.12
   H2O + H+ + dCMP <-> NH3 + dUMP  (cytosol)
   Genes: chrz:CO230_00785

35. ATP:dUMP phosphotransferase (rxn30447_c), EC 2.7.4.4, 2.7.4.9
   ATP + H+ + dUMP <-> ADP + dUDP  (cytosol)
   Genes: nhi:B1s21160_00095 or apre:CNX65_01510

36. dUTP:cytidine 5'-phosphotransferase (rxn01706_c), EC 2.7.1.48
   dUTP + Cytidine <-> CMP + H+ + dUDP  (cytosol)
   Genes: fba:FIC_00953

37. 5,10-Methylenetetrahydrofolate:dUMP C-methyltransferase (rxn32556_c), EC 2.1.1.45
   5-10-Methylenetetrahydrofolate + dUMP -> dTMP + Dihydrofolate  (cytosol)
   Genes: chrz:CO230_09030

38. 5'-nucleotidase (dTMP) (rxn29955_c), EC 3.1.3.35, 3.1.3.5
   dTMP + H2O -> Thymidine + Phosphate  (cytosol)
   Genes: fba:FIC_00475 or rai:RA0C_0648 or ego:BBD34_09425

39. ATP:thymidine 5'-phosphotransferase (rxn01143_c), EC 2.7.1.21
   Thymidine + ATP <-> dTMP + ADP + H+  (cytosol)
   Genes: fba:FIC_02576

40. dGTP:cytidine 5'-phosphotransferase (rxn01510_c), EC 2.7.1.48
   dGTP + Cytidine <-> CMP + H+ + dGDP  (cytosol)
   Genes: fba:FIC_00953

41. ATP:cytidine 5'-phosphotransferase (rxn00365_c), EC 2.7.1.-, 2.7.1.213, 2.7.1.48
   ATP + Cytidine <-> ADP + CMP + H+  (cytosol)
   Genes: tlt:OCC_10494 or fba:FIC_00953

42. UTP:cytidine 5'-phosphotransferase (rxn00368_c), EC 2.7.1.48
   UTP + Cytidine <-> UDP + CMP + H+  (cytosol)
   Genes: fba:FIC_00953

43. GTP:cytidine 5'-phosphotransferase (rxn00369_c), EC 2.7.1.-, 2.7.1.48
   GTP + Cytidine <-> GDP + CMP + H+  (cytosol)
   Genes: fba:FIC_00953

44. ATP:UDP phosphotransferase (rxn33550_c), EC 2.7.4.6
   UDP + ATP <-> UTP + ADP  (cytosol)
   Genes: chh:A0O34_20680

45. CTP synthase (rxn33242_c), EC 6.3.4.2
   H2O + ATP + L-Glutamine + UTP -> ADP + Phosphate + L-Glutamate + CTP + 2 H+  (cytosol)
   Genes: fba:FIC_00251

46. ATP:CDP phosphotransferase (rxn32981_c), EC 2.7.4.6
   CDP + ATP <-> ADP + CTP  (cytosol)
   Genes: chh:A0O34_20680

47. Utp:Ammonia Ligase (Adp-Forming) (rxn32058_c), EC 6.3.4.2
   ATP + NH3 + UTP -> ADP + Phosphate + CTP + 2 H+  (cytosol)
   Genes: fba:FIC_00251

48. Atp:2'-Deoxy-5-Hydroxymethylcytidine-5'-Diphosphate Phosphotransferase (rxn00107_c), EC 2.7.4.6
   2'-Deoxy-5-hydroxymethylcytidine-5'-diphosphate + ATP <-> 2'-Deoxy-5-hydroxymethylcytidine-5'-triphosphate + ADP  (cytosol)
   Genes: chh:A0O34_20680

49. 3-Hydroxypropionate:Nadp+ Oxidoreductase (rxn16149_c), EC 1.1.1.-, 1.1.1.298
   Hydracrylic acid + NADP <-> 3-Oxopropanoate + NADPH + H+  (cytosol)
   Genes: pob:LPB03_09910 or ial:IALB_0601

50. Cytidylate Kinase (rxn27766_c), EC 2.7.4.14, 2.7.4.25
   ATP + CMP + H+ <-> ADP + CDP  (cytosol)
   Genes: porl:BG023_112183 or chh:A0O34_19735

51. ODCase (rxn38244_c), EC 4.1.1.23
   Orotidylic acid + H+ -> CO2 + UMP  (cytosol)
   Genes: fba:FIC_01694

52. OPRT (rxn38243_c), EC 2.4.2.10
   PPi + H+ + Orotidylic acid <-> Orotate + PRPP  (cytosol)
   Genes: fba:FIC_01694

53. (S)-dihydroorotate:quinone oxidoreductase (rxn31423_c), EC 1.3.5.2
   S-Dihydroorotate + Chinone <-> Orotate + Quinol  (cytosol)
   Genes: fba:FIC_00045

54. CARBPSYN-RXN (rxn38060_c), EC 6.3.5.5
   H2O + 2 ATP + L-Glutamine + H2CO3 -> 2 ADP + Phosphate + L-Glutamate + 2 H+ + Carbamoylphosphate  (cytosol)
   Genes: ego:BBD34_18600 or fba:FIC_01018 or haxi:HAALTHF_04080n

55. ASPCARBTRANS-RXN (rxn35448_c), EC 2.1.3.2
   L-Aspartate + Carbamoylphosphate -> Phosphate + H+ + N-Carbamoyl-L-aspartate  (cytosol)
   Genes: fba:FIC_01015

56. Dihydroorotase (rxn35449_c), EC 3.5.2.3
   N-Carbamoyl-L-aspartate + H+ <-> S-Dihydroorotate + H2O  (cytosol)
   Genes: ctak:4412677_01123

57. Cytidine-5'-Monophosphate Phosphoribohydrolase (rxn15049_c), EC 3.2.2.10
   H2O + CMP <-> Cytosine + alpha-D-Ribose 5-phosphate  (cytosol)
   Genes: coz:A3Q34_15925

58. 5,6-Dihydrothymine:NAD+ oxidoreductase (rxn01027_c), EC 1.3.1.1
   Dihydrothymine + NAD <-> Thymine + NADH + H+  (cytosol)
   Genes: gmc:GY4MC1_2335

59. Beta-ureidopropionase (rxn33392_c), EC 3.5.1.6
   3-Ureidopropanoate + H2O + 2 H+ -> CO2 + NH3 + beta-Alanine  (cytosol)
   Genes: sai:Saci_2132

60. 3-Ureidoisobutyrate amidohydrolase (rxn15490_c), EC 3.5.1.6
   3-Ureidoisobutyrate + H2O + 2 H+ -> L-3-Amino-isobutyrate + CO2 + NH3  (cytosol)
   Genes: sai:Saci_2132

61. 5'-Nucleotidase (Dcmp) (rxn29952_c), EC 3.1.3.-, 3.1.3.5
   dCMP + H2O -> Deoxycytidine + Phosphate  (cytosol)
   Genes: fba:FIC_00475 or rai:RA0C_0648 or ego:BBD34_09425

62. ATP:deoxycitidine 5'-phosphotransferase (rxn01220_c), EC 2.7.1.145, 2.7.1.74
   ATP + Deoxycytidine <-> ADP + H+ + dCMP  (cytosol)
   Genes: ctak:4412677_00781 or tlt:OCC_10494